Pentose and glucuronate interconversions in Mitsuokella multacida DSM 20544
Subsystem of AGORA2 Mitsuokella multacida DSM 20544, a genome-scale metabolic model of Mitsuokella multacida DSM 20544, version 2.01. It holds 10 reactions and 8 genes.
Reactions are grouped by the subsystem they have in other AGORA2 strains.

reaction | equation | compartment | EC | gene rule | PMID
A5PISO: arabinose-5-phosphate isomerase | D-ribulose 5-phosphate(2-) ⇌ D-Arabinose 5-phosphate | cytoplasm | 5.3.1.13 | 500635.8.peg.715 | -
ALTRH: altronate hydrolase | D-Altronate → 2-Dehydro-3-deoxy-D-gluconate + Water | cytoplasm | 4.2.1.7 | 500635.8.peg.1101 | -
ARAI: L-arabinose isomerase | L-arabinose ⇌ L-Ribulose | cytoplasm | 5.3.1.4 | 500635.8.peg.2091 | -
GUI1: glucuronate isomerase (D-glucuronate) | D-glucuronate ⇌ D-Fructuronate | cytoplasm | 5.3.1.12 | 500635.8.peg.1363 | -
GUI2: glucuronate isomerase (D-galacturonate) | D-Galacturonate ⇌ D-Tagaturonate | cytoplasm | 5.3.1.12 | 500635.8.peg.1363 | -
RB5PE: L-ribulose-5-phosphate 3-epimerase | L-Ribulose 5-phosphate ⇌ L-Xylulose 5-phosphate | cytoplasm | - | 500635.8.35_38.peg | -
RBP4E: L-ribulose-phosphate 4-epimerase | L-Ribulose 5-phosphate ⇌ D-xylulose 5-phosphate(2-) | cytoplasm | 5.1.3.4 | 500635.8.peg.2090 | -
RMK2: Rhamnulokinase | ATP + L-xylulose ⇌ ADP + proton + L-Xylulose 1-phosphate | cytoplasm | 2.7.1.5 | 500635.8.peg.1516 | -
UDPGDr: UDPglucoseNAD+ oxidoreductase | Water + 2 Nicotinamide adenine dinucleotide + UDPglucose ⇌ 3 proton + 2 Nicotinamide adenine dinucleotide - reduced + UDP-D-glucuronate | cytoplasm | 1.1.1.22 | 500635.8.peg.1545 | -
XYLI1: xylose isomerase | aldehydo-D-xylose ⇌ D-xylulose | cytoplasm | 5.3.1.5 | - | -